L-histidine degradation into L-glutamate in Microbulbifer marinus

Class: Amino-acid degradation. Proteins placed by automatic annotation (unreviewed entries).

Sub-pathway: N-formimidoyl-L-glutamate from L-histidine
Step 1 of 3: histidine ammonia-lyase (EC 4.3.1.3). Genes: hutH (SAMN05216562_1883, A0A1H3YNH6)
  L-histidine = trans-urocanate + NH4(+) [RHEA:21232]
Step 2 of 3: urocanate hydratase (EC 4.2.1.49). Genes: hutU (SAMN05216562_1882, A0A1H3YNX1)
  4-imidazolone-5-propanoate = trans-urocanate + H2O [RHEA:13101]
Step 3 of 3: imidazolonepropionase (EC 3.5.2.7). Genes: hutI (SAMN05216562_1880, A0A1H3YN54)
  4-imidazolone-5-propanoate + H2O = N-formimidoyl-L-glutamate [RHEA:23660]

Sub-pathway: L-glutamate from N-formimidoyl-L-glutamate (hydrolase route)
Step 1 of 1: formimidoylglutamase (EC 3.5.3.8). Genes: hutG (SAMN05216562_1879, A0A1H3YPM7)
  N-formimidoyl-L-glutamate + H2O = formamide + L-glutamate [RHEA:22492]
